Organism: Pisum sativum
Source: MapMan bin assignment (PLAZA 5.0)

Component eIF4E (1):
Psat1g192480

Component eIF4G (3):
Psat3g156920, Psat3g153080, Psat4g222320

MapMan bin: Protein biosynthesis > translation initiation > mRNA loading > eIF4F mRNA unwinding complex
Identifier: 17.4.2.3
Parent bin: Protein biosynthesis > translation initiation > mRNA loading
Child terms with annotated genes: Protein biosynthesis > translation initiation > mRNA loading > eIF4F mRNA unwinding complex > component eIF4E (1); Protein biosynthesis > translation initiation > mRNA loading > eIF4F mRNA unwinding complex > component eIF4G (3)
